One subsystem of EMBL GEMs Corynebacterium marinum DSM 44953, a genome-scale metabolic model of Corynebacterium marinum DSM 44953: 23 reactions and 35 genes.
The model file names no subsystems; reactions are grouped by the subsystem or pathway that their identifiers have in BiGG, VMH, KEGG or MetaCyc, so a group may be only a fragment of its pathway.

1. Alcohol dehydrogenase (ethanol, NADP), EC 1.1.1.1, 1.1.1.184, 1.1.1.2
   Ethanol + NADP+ <-> Acetaldehyde + H+ + NADPH  (cytosol)
   Genes: WP_042620534.1 or WP_042620931.1 or WP_042621083.1 or WP_042621126.1

2. Enolase, EC 4.2.1.11
   D-Glycerate 2-phosphate <-> H2O + Phosphoenolpyruvate  (cytosol)
   Genes: WP_042621030.1

3. Pyruvate kinase, EC 2.7.1.40
   ADP + H+ + Phosphoenolpyruvate -> ATP + Pyruvate  (cytosol)
   Genes: WP_042621708.1 or WP_042622265.1

4. L-lactate dehydrogenase, EC 1.1.1.27
   L-Lactate + NAD+ <-> H+ + NADH + Pyruvate  (cytosol)
   Genes: WP_042622762.1

5. Pyruvate dehydrogenase, EC 2.3.1.12
   CoA + NAD+ + Pyruvate -> Acetyl-CoA + CO2 + NADH  (cytosol)
   Genes: WP_042620632.1 and WP_042621790.1 and WP_042621833.1

6. Phosphoenolpyruvate synthase, EC 2.7.9.2
   ATP + H2O + Pyruvate -> AMP + 2 H+ + Phosphoenolpyruvate + Phosphate  (cytosol)
   Genes: WP_042621166.1

7. Fructose-bisphosphate aldolase, EC 4.1.2.13
   D-Fructose 1,6-bisphosphate <-> Dihydroxyacetone phosphate + Glyceraldehyde 3-phosphate  (cytosol)
   Genes: WP_042622176.1 or WP_042622827.1

8. Triose-phosphate isomerase, EC 5.3.1.1
   Dihydroxyacetone phosphate <-> Glyceraldehyde 3-phosphate  (cytosol)
   Genes: WP_042621482.1

9. Glyceraldehyde-3-phosphate dehydrogenase, EC 1.2.1.59
   Glyceraldehyde 3-phosphate + NAD+ + Phosphate <-> 3-Phospho-D-glyceroyl phosphate + H+ + NADH  (cytosol)
   Genes: WP_042621009.1 or WP_042621484.1 or WP_042622826.1

10. Phosphoglycerate kinase, EC 2.7.2.3
   3-Phospho-D-glycerate + ATP <-> 3-Phospho-D-glyceroyl phosphate + ADP  (cytosol)
   Genes: WP_042621483.1

11. Fructose-bisphosphatase, EC 3.1.3.11
   D-Fructose 1,6-bisphosphate + H2O -> D-Fructose 6-phosphate + Phosphate  (cytosol)
   Genes: WP_042621055.1

12. Glucose-6-phosphate isomerase, EC 5.3.1.9
   D-Glucose 6-phosphate <-> D-Fructose 6-phosphate  (cytosol)
   Genes: WP_042620948.1

13. Glycine-cleavage complex, EC 1.8.1.4
   NAD+ + Dihydrolipolprotein -> H+ + NADH + Lipoylprotein  (cytosol)

14. PEPCK re, EC 4.1.1.32
   GTP + Oxaloacetate -> CO2 + GDP + Phosphoenolpyruvate  (cytosol)
   Genes: WP_042622227.1

15. Phosphoglycerate mutase, EC 5.4.2.12
   D-Glycerate 2-phosphate <-> 3-Phospho-D-glycerate  (cytosol)
   Genes: WP_042620648.1 or WP_042620666.1 or WP_042622649.1 or WP_042622764.1

16. Glucose-6-phosphate phosphatase, EC 3.1.3.9
   D-Glucose 6-phosphate + H2O -> D-Glucose + Phosphate  (cytosol)
   Genes: WP_042620998.1 or WP_042622254.1

17. Hexokinase (D-glucose:ATP), EC 2.7.1.2
   ATP + D-Glucose -> ADP + D-Glucose 6-phosphate + H+  (cytosol)
   Genes: WP_042621776.1

18. 1,4-alpha-glucan branching enzyme (glycogen -> bglycogen), EC 2.4.1.18
   Glycogen -> Branching glycogen  (cytosol)
   Genes: WP_042621244.1

19. Glycogen phosphorylase, EC 2.4.1.1
   Branching glycogen + Phosphate -> D-Glucose 1-phosphate  (cytosol)
   Genes: WP_042621707.1

20. Glucose-1-phosphate adenylyltransferase, EC 2.7.7.27
   ATP + D-Glucose 1-phosphate + H+ -> ADPglucose + Diphosphate  (cytosol)
   Genes: WP_042621148.1 or WP_042622184.1

21. Glycogen synthase (ADPGlc), EC 2.4.1.21
   ADPglucose -> ADP + Glycogen + H+  (cytosol)
   Genes: WP_042622225.1

22. Glycogen phosphorylase
   Glycogen + Phosphate -> D-Glucose 1-phosphate  (cytosol)
   Genes: WP_042621244.1 or WP_042621707.1

23. Glycogen debranching enzyme (bglycogen -> glycogen), EC 2.4.1.18
   Branching glycogen -> Glycogen  (cytosol)
   Genes: WP_042621725.1

Genes: WP_042620534.1, WP_042620931.1, WP_042621083.1, WP_042621126.1, WP_042621030.1, WP_042622176.1, WP_042622827.1, WP_042621055.1, WP_042620998.1, WP_042622254.1, WP_042621009.1, WP_042621484.1, WP_042622826.1, WP_042621244.1, WP_042621707.1, WP_042622225.1, WP_042621725.1, WP_042621148.1, WP_042622184.1, WP_042621776.1, WP_042622762.1, WP_042620632.1, WP_042621790.1, WP_042621833.1, WP_042622227.1, WP_042620948.1, WP_042621483.1, WP_042620648.1, WP_042620666.1, WP_042622649.1, WP_042622764.1, WP_042621166.1, WP_042621708.1, WP_042622265.1, WP_042621482.1

Subsystem: Glycolysis / Gluconeogenesis